Enterobactin biosynthesis in Pseudoduganella namucuonensis

Class: Siderophore biosynthesis. Proteins placed by automatic annotation (unreviewed entries).

Member. Genes: SAMN05216552_100297 (A0A1I7FK32)
  apo-[peptidyl-carrier protein] + CoA = holo-[peptidyl-carrier protein] + adenosine 3',5'-bisphosphate + H(+) [RHEA:46228]
  apo-[aryl-carrier protein] + CoA = holo-[aryl-carrier protein] + adenosine 3',5'-bisphosphate + H(+) [RHEA:48404]
